A KEGG organism pathway
Organism: Diaphorina citri (Asian citrus psyllid) (Eukaryotes > Animals > Insects > other Insecta)
The steps and any description are KEGG's general ones. This genome's genes are matched to them by orthology.

Reaction sequence 1:
Step 1: Acyl-CoA + Acetyl-CoA => 3-Oxoacyl-CoA. Acyl-CoA + Acetyl-CoA <=> CoA + 3-Oxoacyl-CoA (R00391, EC 2.3.1.16). Catalysed by acetyl-CoA acyltransferase 2: yip2 (103514425); acetyl-CoA acyltransferase: Mtpbeta (103511957).
Step 2: 3-Oxoacyl-CoA <=> (3S)-3-Hydroxyacyl-CoA. (3S)-3-Hydroxyacyl-CoA + NAD+ <=> 3-Oxoacyl-CoA + NADH + H+ (R01778, EC 1.1.1.211, 1.1.1.35). Catalysed by 3-hydroxyacyl-CoA dehydrogenase: 103515549; enoyl-CoA hydratase / long-chain 3-hydroxyacyl-CoA dehydrogenase: 103508490.
Step 3: (3S)-3-Hydroxyacyl-CoA <=> trans-2,3-Dehydroacyl-CoA. (3S)-3-Hydroxyacyl-CoA <=> trans-2,3-Dehydroacyl-CoA + H2O (R02685, EC 4.2.1.17). Catalysed by enoyl-CoA hydratase / long-chain 3-hydroxyacyl-CoA dehydrogenase: 103508490.
Step 4: trans-2,3-Dehydroacyl-CoA => Acyl-CoA. Acyl-CoA + NADP+ <=> trans-2,3-Dehydroacyl-CoA + NADPH + H+ (R07162, EC 1.3.1.38). Catalysed by mitochondrial enoyl-[acyl-carrier protein] reductase / trans-2-enoyl-CoA reductase: 103509478.
Step 5: From the substrate of step 1: Butanoyl-CoA + Acetyl-CoA => 3-Oxohexanoyl-CoA. Acetyl-CoA + Butanoyl-CoA <=> CoA + 3-Oxohexanoyl-CoA (R01177, EC 2.3.1.16). Catalysed by acetyl-CoA acyltransferase 2: yip2; acetyl-CoA acyltransferase: Mtpbeta.
Step 6: 3-Oxohexanoyl-CoA <=> (S)-Hydroxyhexanoyl-CoA. (S)-Hydroxyhexanoyl-CoA + NAD+ <=> 3-Oxohexanoyl-CoA + NADH + H+ (R04748, EC 1.1.1.211, 1.1.1.35). Catalysed by 3-hydroxyacyl-CoA dehydrogenase: 103515549; enoyl-CoA hydratase / long-chain 3-hydroxyacyl-CoA dehydrogenase: 103508490.
Step 7: (S)-Hydroxyhexanoyl-CoA <=> trans-Hex-2-enoyl-CoA. (S)-Hydroxyhexanoyl-CoA <=> trans-Hex-2-enoyl-CoA + H2O (R04749, EC 4.2.1.17). Catalysed by enoyl-CoA hydratase / long-chain 3-hydroxyacyl-CoA dehydrogenase: 103508490.
Step 8: trans-Hex-2-enoyl-CoA => Hexanoyl-CoA. trans-Hex-2-enoyl-CoA + NADPH + H+ <=> Hexanoyl-CoA + NADP+ (R06985, EC 1.3.1.38). Catalysed by mitochondrial enoyl-[acyl-carrier protein] reductase / trans-2-enoyl-CoA reductase: 103509478.
Step 9: Hexanoyl-CoA + Acetyl-CoA => 3-Oxooctanoyl-CoA. Hexanoyl-CoA + Acetyl-CoA <=> CoA + 3-Oxooctanoyl-CoA (R04747, EC 2.3.1.16). Catalysed by acetyl-CoA acyltransferase 2: yip2; acetyl-CoA acyltransferase: Mtpbeta.
Step 10: 3-Oxooctanoyl-CoA <=> (S)-3-Hydroxyoctanoyl-CoA. (S)-3-Hydroxyoctanoyl-CoA + NAD+ <=> 3-Oxooctanoyl-CoA + NADH + H+ (R04745, EC 1.1.1.211, 1.1.1.35). Catalysed by 3-hydroxyacyl-CoA dehydrogenase: 103515549; enoyl-CoA hydratase / long-chain 3-hydroxyacyl-CoA dehydrogenase: 103508490.
Step 11: (S)-3-Hydroxyoctanoyl-CoA <=> trans-Oct-2-enoyl-CoA. (S)-3-Hydroxyoctanoyl-CoA <=> trans-Oct-2-enoyl-CoA + H2O (R04746, EC 4.2.1.17). Catalysed by enoyl-CoA hydratase / long-chain 3-hydroxyacyl-CoA dehydrogenase: 103508490.
Step 12: trans-Oct-2-enoyl-CoA => Octanoyl-CoA. Octanoyl-CoA + NADP+ <=> trans-Oct-2-enoyl-CoA + NADPH + H+ (R03776, EC 1.3.1.38). Catalysed by mitochondrial enoyl-[acyl-carrier protein] reductase / trans-2-enoyl-CoA reductase: 103509478.
Step 13: Octanoyl-CoA + Acetyl-CoA => 3-Oxodecanoyl-CoA. Octanoyl-CoA + Acetyl-CoA <=> CoA + 3-Oxodecanoyl-CoA (R03778, EC 2.3.1.16). Catalysed by acetyl-CoA acyltransferase 2: yip2; acetyl-CoA acyltransferase: Mtpbeta.
Step 14: 3-Oxodecanoyl-CoA <=> (S)-Hydroxydecanoyl-CoA. (S)-Hydroxydecanoyl-CoA + NAD+ <=> 3-Oxodecanoyl-CoA + NADH + H+ (R04743, EC 1.1.1.211, 1.1.1.35). Catalysed by 3-hydroxyacyl-CoA dehydrogenase: 103515549; enoyl-CoA hydratase / long-chain 3-hydroxyacyl-CoA dehydrogenase: 103508490.
Step 15: (S)-Hydroxydecanoyl-CoA <=> trans-Dec-2-enoyl-CoA. (S)-Hydroxydecanoyl-CoA <=> trans-Dec-2-enoyl-CoA + H2O (R04744, EC 4.2.1.17). Catalysed by enoyl-CoA hydratase / long-chain 3-hydroxyacyl-CoA dehydrogenase: 103508490.
Step 16: trans-Dec-2-enoyl-CoA => Decanoyl-CoA. Decanoyl-CoA + NADP+ <=> trans-Dec-2-enoyl-CoA + NADPH + H+ (R04753, EC 1.3.1.38). Catalysed by mitochondrial enoyl-[acyl-carrier protein] reductase / trans-2-enoyl-CoA reductase: 103509478.
Step 17: Decanoyl-CoA + Acetyl-CoA => 3-Oxododecanoyl-CoA. Decanoyl-CoA + Acetyl-CoA <=> CoA + 3-Oxododecanoyl-CoA (R04742, EC 2.3.1.16). Catalysed by acetyl-CoA acyltransferase 2: yip2; acetyl-CoA acyltransferase: Mtpbeta.
Step 18: 3-Oxododecanoyl-CoA <=> (S)-3-Hydroxydodecanoyl-CoA. (S)-3-Hydroxydodecanoyl-CoA + NAD+ <=> 3-Oxododecanoyl-CoA + NADH + H+ (R04741, EC 1.1.1.211, 1.1.1.35). Catalysed by 3-hydroxyacyl-CoA dehydrogenase: 103515549; enoyl-CoA hydratase / long-chain 3-hydroxyacyl-CoA dehydrogenase: 103508490.
Step 19: (S)-3-Hydroxydodecanoyl-CoA <=> 2-trans-Dodecenoyl-CoA. (S)-3-Hydroxydodecanoyl-CoA <=> 2-trans-Dodecenoyl-CoA + H2O (R04170, EC 4.2.1.17). Catalysed by enoyl-CoA hydratase / long-chain 3-hydroxyacyl-CoA dehydrogenase: 103508490.
Step 20: 2-trans-Dodecenoyl-CoA => Lauroyl-CoA. Lauroyl-CoA + NADP+ <=> 2-trans-Dodecenoyl-CoA + NADPH + H+ (R03856, EC 1.3.1.38). Catalysed by mitochondrial enoyl-[acyl-carrier protein] reductase / trans-2-enoyl-CoA reductase: 103509478.
Step 21: Lauroyl-CoA + Acetyl-CoA => 3-Oxotetradecanoyl-CoA. Lauroyl-CoA + Acetyl-CoA <=> CoA + 3-Oxotetradecanoyl-CoA (R03858, EC 2.3.1.16). Catalysed by acetyl-CoA acyltransferase 2: yip2; acetyl-CoA acyltransferase: Mtpbeta.
Step 22: 3-Oxotetradecanoyl-CoA <=> (S)-3-Hydroxytetradecanoyl-CoA. (S)-3-Hydroxytetradecanoyl-CoA + NAD+ <=> 3-Oxotetradecanoyl-CoA + NADH (R04739, EC 1.1.1.211, 1.1.1.35). Catalysed by 3-hydroxyacyl-CoA dehydrogenase: 103515549; enoyl-CoA hydratase / long-chain 3-hydroxyacyl-CoA dehydrogenase: 103508490.
Step 23: (S)-3-Hydroxytetradecanoyl-CoA <=> trans-Tetradec-2-enoyl-CoA. (S)-3-Hydroxytetradecanoyl-CoA <=> trans-Tetradec-2-enoyl-CoA + H2O (R04740, EC 4.2.1.17). Catalysed by enoyl-CoA hydratase / long-chain 3-hydroxyacyl-CoA dehydrogenase: 103508490.
Step 24: trans-Tetradec-2-enoyl-CoA => Tetradecanoyl-CoA. Tetradecanoyl-CoA + NADP+ <=> trans-Tetradec-2-enoyl-CoA + NADPH + H+ (R03989, EC 1.3.1.38). Catalysed by mitochondrial enoyl-[acyl-carrier protein] reductase / trans-2-enoyl-CoA reductase: 103509478.
Step 25: Tetradecanoyl-CoA + Acetyl-CoA => 3-Oxopalmitoyl-CoA. Tetradecanoyl-CoA + Acetyl-CoA <=> CoA + 3-Oxopalmitoyl-CoA (R03991, EC 2.3.1.16). Catalysed by acetyl-CoA acyltransferase 2: yip2; acetyl-CoA acyltransferase: Mtpbeta.
Step 26: 3-Oxopalmitoyl-CoA <=> (S)-3-Hydroxyhexadecanoyl-CoA. (S)-3-Hydroxyhexadecanoyl-CoA + NAD+ <=> 3-Oxopalmitoyl-CoA + NADH + H+ (R04737, EC 1.1.1.211, 1.1.1.35). Catalysed by 3-hydroxyacyl-CoA dehydrogenase: 103515549; enoyl-CoA hydratase / long-chain 3-hydroxyacyl-CoA dehydrogenase: 103508490.
Step 27: (S)-3-Hydroxyhexadecanoyl-CoA <=> trans-Hexadec-2-enoyl-CoA. (S)-3-Hydroxyhexadecanoyl-CoA <=> trans-Hexadec-2-enoyl-CoA + H2O (R04738, EC 4.2.1.17). Catalysed by enoyl-CoA hydratase / long-chain 3-hydroxyacyl-CoA dehydrogenase: 103508490.
Step 28: trans-Hexadec-2-enoyl-CoA => Palmitoyl-CoA. Palmitoyl-CoA + NADP+ <=> trans-Hexadec-2-enoyl-CoA + NADPH + H+ (R01278, EC 1.3.1.38). Catalysed by mitochondrial enoyl-[acyl-carrier protein] reductase / trans-2-enoyl-CoA reductase: 103509478.

Further reactions:
  Palmitoyl-CoA => Hexadecanoic acid. Palmitoyl-CoA + H2O <=> CoA + Hexadecanoic acid (R01274, EC 3.1.2.22). Catalysed by palmitoyl-protein thioesterase: Ppt1 (103505412), Ppt2 (103513806).
  Malonyl-CoA + Very-long-chain acyl-CoA => Very-long-chain 3-oxoacyl-CoA. Very-long-chain acyl-CoA + Malonyl-CoA <=> Very-long-chain 3-oxoacyl-CoA + CO2 + CoA (R10825, EC 2.3.1.199). Catalysed by elongation of very long chain fatty acids protein 6: Baldspot (103513505); elongation of very long chain fatty acids protein 4: 103518797; elongation of very long chain fatty acids protein 7: 103506175, 103509836.
  Very-long-chain 3-oxoacyl-CoA => Very-long-chain (3R)-3-hydroxyacyl-CoA. Very-long-chain (3R)-3-hydroxyacyl-CoA + NADP+ <=> Very-long-chain 3-oxoacyl-CoA + NADPH + H+ (R10826, EC 1.1.1.330). Catalysed by 17beta-estradiol 17-dehydrogenase / very-long-chain 3-oxoacyl-CoA reductase: spidey (103504954).
  Very-long-chain (3R)-3-hydroxyacyl-CoA => Very-long-chain trans-2,3-dehydroacyl-CoA. Very-long-chain (3R)-3-hydroxyacyl-CoA <=> Very-long-chain trans-2,3-dehydroacyl-CoA + H2O (R10827, EC 4.2.1.134). Catalysed by very-long-chain (3R)-3-hydroxyacyl-CoA dehydratase: 103505728, Hacd1 (103505730).
  Very-long-chain trans-2,3-dehydroacyl-CoA => Long-chain acyl-CoA. Very-long-chain acyl-CoA + NADP+ <=> Very-long-chain trans-2,3-dehydroacyl-CoA + NADPH + H+ (R10828, EC 1.3.1.93). Catalysed by very-long-chain enoyl-CoA reductase: Sc2 (103515585).

Name of this pathway: Fatty acid elongation - Diaphorina citri (Asian citrus psyllid)
KEGG pathway dci00062
Class: Metabolism > Lipid metabolism

Modules complete in this genome:
  Fatty acid elongation in endoplasmic reticulum (M00415)
  Fatty acid elongation in mitochondria (M00085)
